Organism: Chara braunii
Source: MapMan bin assignment (PLAZA 5.0)

Genes assigned to this bin (4):
CBR_g19284, CBR_g39915, CBR_g39917, CBR_g39919

MapMan bin: Enzyme classification > EC_6 ligases > EC_6.4 ligase forming carbon-carbon bond
Identifier: 50.6.4
Parent bin: Enzyme classification > EC_6 ligases
